A KEGG organism pathway
Organism: Hydrogenovibrio crunogenus (Prokaryotes > Bacteria > other Gammaproteobacteria > Hydrogenovibrio)
Genes are placed on KEGG's reference pathway by orthology. The organism may not use every step.
Only part of this genome's gene assignments is listed here.

Reaction sequence 1
1. 5-Phospho-alpha-D-ribose 1-diphosphate + L-Glutamine => 5-Phosphoribosylamine. 5-Phosphoribosylamine + Diphosphate + L-Glutamate <=> L-Glutamine + 5-Phospho-alpha-D-ribose 1-diphosphate + H2O (R01072, EC 2.4.2.14). Catalysed by amidophosphoribosyltransferase: Tcr_0808.
2. 5-Phosphoribosylamine => 5'-Phosphoribosylglycinamide. ATP + 5-Phosphoribosylamine + Glycine <=> ADP + Orthophosphate + 5'-Phosphoribosylglycinamide (R04144, EC 6.3.4.13). Catalysed by phosphoribosylamine---glycine ligase: Tcr_0438.
3. 5'-Phosphoribosylglycinamide => 5'-Phosphoribosyl-N-formylglycinamide. 10-Formyltetrahydrofolate + 5'-Phosphoribosylglycinamide <=> Tetrahydrofolate + 5'-Phosphoribosyl-N-formylglycinamide (R04325, EC 2.1.2.2). Catalysed by phosphoribosylglycinamide formyltransferase 1: Tcr_1045. Alternatively: Formate + ATP + 5'-Phosphoribosylglycinamide <=> ADP + Orthophosphate + 5'-Phosphoribosyl-N-formylglycinamide (R06974, EC 6.3.1.21). Catalysed by phosphoribosylglycinamide formyltransferase 2: Tcr_2132.
4. 5'-Phosphoribosyl-N-formylglycinamide => 2-(Formamido)-N1-(5'-phosphoribosyl)acetamidine. ATP + 5'-Phosphoribosyl-N-formylglycinamide + L-Glutamine + H2O <=> ADP + Orthophosphate + 2-(Formamido)-N1-(5'-phosphoribosyl)acetamidine + L-Glutamate (R04463, EC 6.3.5.3). Catalysed by phosphoribosylformylglycinamidine synthase: Tcr_1550.
5. 2-(Formamido)-N1-(5'-phosphoribosyl)acetamidine => Aminoimidazole ribotide. ATP + 2-(Formamido)-N1-(5'-phosphoribosyl)acetamidine <=> ADP + Orthophosphate + Aminoimidazole ribotide (R04208, EC 6.3.3.1). Catalysed by phosphoribosylformylglycinamidine cyclo-ligase: Tcr_1046.
6. Aminoimidazole ribotide => 5-Carboxyamino-1-(5-phospho-D-ribosyl)imidazole. ATP + Aminoimidazole ribotide + HCO3- <=> ADP + Orthophosphate + 5-Carboxyamino-1-(5-phospho-D-ribosyl)imidazole (R07404, EC 6.3.4.18). Catalysed by 5-(carboxyamino)imidazole ribonucleotide synthase: Tcr_1818.
7. 5-Carboxyamino-1-(5-phospho-D-ribosyl)imidazole <=> 1-(5-Phospho-D-ribosyl)-5-amino-4-imidazolecarboxylate (R07405, EC 5.4.99.18). Catalysed by 5-(carboxyamino)imidazole ribonucleotide mutase: Tcr_1819.
8. 1-(5-Phospho-D-ribosyl)-5-amino-4-imidazolecarboxylate <=> 1-(5'-Phosphoribosyl)-5-amino-4-(N-succinocarboxamide)-imidazole. ATP + 1-(5-Phospho-D-ribosyl)-5-amino-4-imidazolecarboxylate + L-Aspartate <=> ADP + Orthophosphate + 1-(5'-Phosphoribosyl)-5-amino-4-(N-succinocarboxamide)-imidazole (R04591, EC 6.3.2.6). Catalysed by phosphoribosylaminoimidazole-succinocarboxamide synthase: Tcr_0262.
9. 1-(5'-Phosphoribosyl)-5-amino-4-(N-succinocarboxamide)-imidazole <=> 1-(5'-Phosphoribosyl)-5-amino-4-imidazolecarboxamide. 1-(5'-Phosphoribosyl)-5-amino-4-(N-succinocarboxamide)-imidazole <=> Fumarate + 1-(5'-Phosphoribosyl)-5-amino-4-imidazolecarboxamide (R04559, EC 4.3.2.2). Catalysed by adenylosuccinate lyase: Tcr_1137.
10. 1-(5'-Phosphoribosyl)-5-amino-4-imidazolecarboxamide => 1-(5'-Phosphoribosyl)-5-formamido-4-imidazolecarboxamide. 10-Formyltetrahydrofolate + 1-(5'-Phosphoribosyl)-5-amino-4-imidazolecarboxamide <=> Tetrahydrofolate + 1-(5'-Phosphoribosyl)-5-formamido-4-imidazolecarboxamide (R04560, EC 2.1.2.3). Catalysed by phosphoribosylaminoimidazolecarboxamide formyltransferase / IMP cyclohydrolase: Tcr_0439.
11. 1-(5'-Phosphoribosyl)-5-formamido-4-imidazolecarboxamide <=> IMP. IMP + H2O <=> 1-(5'-Phosphoribosyl)-5-formamido-4-imidazolecarboxamide (R01127, EC 3.5.4.10). Catalysed by phosphoribosylaminoimidazolecarboxamide formyltransferase / IMP cyclohydrolase: Tcr_0439.

Reaction sequence 2
1. IMP => Xanthosine 5'-phosphate. IMP + NAD+ + H2O <=> Xanthosine 5'-phosphate + NADH + H+ (R01130, EC 1.1.1.205). Catalysed by IMP dehydrogenase: Tcr_1616.
2. Xanthosine 5'-phosphate => GMP. ATP + Xanthosine 5'-phosphate + Ammonia <=> AMP + Diphosphate + GMP (R01230, EC 6.3.5.2). Catalysed by GMP synthase (glutamine-hydrolysing): Tcr_1615. Alternatively: ATP + Xanthosine 5'-phosphate + L-Glutamine + H2O <=> AMP + Diphosphate + GMP + L-Glutamate (R01231, EC 6.3.5.2). Catalysed by GMP synthase (glutamine-hydrolysing): Tcr_1615.
3. GMP <=> GDP. ATP + GMP <=> ADP + GDP (R00332, EC 2.7.4.8). Catalysed by guanylate kinase: Tcr_2138.
4. GDP <=> GTP. ATP + GDP <=> ADP + GTP (R00330, EC 2.7.4.6). Catalysed by nucleoside-diphosphate kinase: Tcr_0619.

Reaction sequence 3
1. IMP => N6-(1,2-Dicarboxyethyl)-AMP. GTP + IMP + L-Aspartate <=> GDP + Orthophosphate + N6-(1,2-Dicarboxyethyl)-AMP (R01135, EC 6.3.4.4). Catalysed by adenylosuccinate synthase: Tcr_1094.
2. N6-(1,2-Dicarboxyethyl)-AMP => AMP. N6-(1,2-Dicarboxyethyl)-AMP <=> Fumarate + AMP (R01083, EC 4.3.2.2). Catalysed by adenylosuccinate lyase: Tcr_1137.
3. AMP <=> ADP. ATP + AMP <=> 2 ADP (R00127, EC 2.7.4.3). Catalysed by adenylate kinase: Tcr_2058.
4. ADP <=> ATP. ATP + NDP <=> ADP + Nucleoside triphosphate (R00331, EC 2.7.4.6). Catalysed by nucleoside-diphosphate kinase: Tcr_0619.

Reaction sequence 4
1. ADP => dADP. dADP + Thioredoxin disulfide + H2O <=> Thioredoxin + ADP (R02017, EC 1.17.4.1). Catalysed by ribonucleoside-diphosphate reductase alpha chain: Tcr_0463; ribonucleoside-diphosphate reductase beta chain: Tcr_1763.
2. dADP <=> dATP. ATP + dADP <=> ADP + dATP (R01137, EC 2.7.4.6). Catalysed by nucleoside-diphosphate kinase: Tcr_0619.
3. New starting compound: GDP => dGDP. dGDP + Thioredoxin disulfide + H2O <=> GDP + Thioredoxin (R02019, EC 1.17.4.1). Catalysed by ribonucleoside-diphosphate reductase alpha chain: Tcr_0463; ribonucleoside-diphosphate reductase beta chain: Tcr_1763.
4. dGDP <=> dGTP. ATP + dGDP <=> ADP + dGTP (R01857, EC 2.7.4.6). Catalysed by nucleoside-diphosphate kinase: Tcr_0619.
5. New starting compound: CDP => dCDP. dCDP + Thioredoxin disulfide + H2O <=> Thioredoxin + CDP (R02024, EC 1.17.4.1). Catalysed by ribonucleoside-diphosphate reductase alpha chain: Tcr_0463; ribonucleoside-diphosphate reductase beta chain: Tcr_1763.
6. dCDP => dCTP. ATP + dCDP <=> ADP + dCTP (R02326, EC 2.7.4.6). Catalysed by nucleoside-diphosphate kinase: Tcr_0619.
7. New starting compound: UDP => dUDP. dUDP + Thioredoxin disulfide + H2O <=> Thioredoxin + UDP (R02018, EC 1.17.4.1). Catalysed by ribonucleoside-diphosphate reductase alpha chain: Tcr_0463; ribonucleoside-diphosphate reductase beta chain: Tcr_1763.
8. dUDP => dUTP. ATP + dUDP <=> ADP + dUTP (R02331, EC 2.7.4.6). Catalysed by nucleoside-diphosphate kinase: Tcr_0619.

Reaction sequence 5 (genes listed for only part of it)
1. AMP => IMP. Reaction R00181.
2. IMP => Inosine. IMP + H2O <=> Inosine + Orthophosphate (R01126, EC 3.1.3.5, 3.1.3.-). Catalysed by 5'/3'-nucleotidase: Tcr_1257; GMP/IMP 5'-nucleotidase: Tcr_1757.
3. From the substrate of step 1: AMP => Adenosine. AMP + H2O <=> Adenosine + Orthophosphate (R00183, EC 3.1.3.5). Catalysed by 5'/3'-nucleotidase: Tcr_1257.
4. Adenosine => Inosine. Adenosine + H2O <=> Inosine + Ammonia (R01560, EC 3.5.4.4). Catalysed by purine-nucleoside/S-methyl-5'-thioadenosine phosphorylase / adenosine deaminase: Tcr_1369.
5. Inosine <=> Hypoxanthine. Inosine + Orthophosphate <=> Hypoxanthine + alpha-D-Ribose 1-phosphate (R01863, EC 2.4.2.1). Catalysed by purine-nucleoside/S-methyl-5'-thioadenosine phosphorylase / adenosine deaminase: Tcr_1369; purine/pyrimidine-nucleoside phosphorylase: Tcr_1534.
6. Hypoxanthine => Xanthine. Reaction R01768 or R01769.
7. Xanthine => Urate. Reaction R02103 or R02107.

Reaction sequence 6 (genes listed for only part of it)
1. GMP => Guanosine. GMP + H2O <=> Guanosine + Orthophosphate (R01227, EC 3.1.3.5, 3.1.3.-). Catalysed by 5'/3'-nucleotidase: Tcr_1257; GMP/IMP 5'-nucleotidase: Tcr_1757.
2. Guanosine <=> Guanine. Guanosine + Orthophosphate <=> Guanine + alpha-D-Ribose 1-phosphate (R02147, EC 2.4.2.1). Catalysed by purine-nucleoside/S-methyl-5'-thioadenosine phosphorylase / adenosine deaminase: Tcr_1369; purine/pyrimidine-nucleoside phosphorylase: Tcr_1534.
3. Guanine => Xanthine. Reaction R01676.
4. Xanthine => Urate. Reaction R02103 or R02107.

Further reactions
  D-Ribose 5-phosphate => 5-Phospho-alpha-D-ribose 1-diphosphate. ATP + D-Ribose 5-phosphate <=> AMP + 5-Phospho-alpha-D-ribose 1-diphosphate (R01049, EC 2.7.6.1). Catalysed by ribose-phosphate pyrophosphokinase: Tcr_0392.
  1-(5'-Phosphoribosyl)-5-amino-4-imidazolecarboxamide <=> 5-Amino-4-imidazolecarboxyamide. 1-(5'-Phosphoribosyl)-5-amino-4-imidazolecarboxamide + Diphosphate <=> 5-Amino-4-imidazolecarboxyamide + 5-Phospho-alpha-D-ribose 1-diphosphate (R04378, EC 2.4.2.7). Catalysed by adenine phosphoribosyltransferase: Tcr_0108.
  AMP => Adenine. AMP + H2O <=> Adenine + D-Ribose 5-phosphate (R00182, EC 3.2.2.4). Catalysed by pyrimidine/purine-5'-nucleotide nucleosidase: Tcr_1882.
  dAMP <=> dADP. ATP + dAMP <=> ADP + dADP (R01547, EC 2.7.4.3). Catalysed by adenylate kinase: Tcr_2058.
  dAMP <=> Deoxyadenosine. dAMP + H2O <=> Deoxyadenosine + Orthophosphate (R02088, EC 3.1.3.5). Catalysed by 5'/3'-nucleotidase: Tcr_1257.
  AMP <=> Adenine. AMP + Diphosphate <=> Adenine + 5-Phospho-alpha-D-ribose 1-diphosphate (R00190, EC 2.4.2.7). Catalysed by adenine phosphoribosyltransferase: Tcr_0108.
  Adenosine <=> Adenine. Adenosine + Orthophosphate <=> Adenine + alpha-D-Ribose 1-phosphate (R01561, EC 2.4.2.1). Catalysed by purine-nucleoside/S-methyl-5'-thioadenosine phosphorylase / adenosine deaminase: Tcr_1369; purine/pyrimidine-nucleoside phosphorylase: Tcr_1534.
  Xanthosine 5'-phosphate => Xanthosine. Xanthosine 5'-phosphate + H2O <=> Xanthosine + Orthophosphate (R02719, EC 3.1.3.5). Catalysed by 5'/3'-nucleotidase: Tcr_1257.
  Xanthosine <=> Xanthine. Xanthosine + Orthophosphate <=> Xanthine + alpha-D-Ribose 1-phosphate (R02297, EC 2.4.2.1). Catalysed by purine/pyrimidine-nucleoside phosphorylase: Tcr_1534.
  Oxamate => Oxalate + Ammonia. Oxamate + H2O <=> Oxalate + Ammonia (R11617, EC 3.5.1.126). Catalysed by oxamate amidohydrolase: Tcr_1413.
  P1,P4-Bis(5'-adenosyl)tetraphosphate => ADP. P1,P4-Bis(5'-adenosyl)tetraphosphate + H2O <=> 2 ADP (R00125, EC 3.6.1.41). Catalysed by bis(5'-nucleosyl)-tetraphosphatase (symmetrical): Tcr_1658.
  ATP => 3',5'-Cyclic AMP. ATP <=> 3',5'-Cyclic AMP + Diphosphate (R00089, EC 4.6.1.1). Catalysed by adenylate cyclase: Tcr_1305.
  dGTP => dGMP. dGTP + H2O <=> dGMP + Diphosphate (R01855, EC 3.6.1.-). Catalysed by XTP/dITP diphosphohydrolase: Tcr_0850, Tcr_2054.
  dGMP <=> Deoxyguanosine. dGMP + H2O <=> Deoxyguanosine + Orthophosphate (R01968, EC 3.1.3.5). Catalysed by 5'/3'-nucleotidase: Tcr_1257.
  dGMP <=> dGDP. ATP + dGMP <=> ADP + dGDP (R02090, EC 2.7.4.8). Catalysed by guanylate kinase: Tcr_2138.
  N6-Succino-2-amino-2'-deoxyadenylate => dZMP. N6-Succino-2-amino-2'-deoxyadenylate <=> dZMP + Fumarate (R12851, EC 4.3.2.2). Catalysed by adenylosuccinate lyase: Tcr_1137.
  dZMP => dZDP. dZMP + ATP <=> dZDP + ADP (R12852, EC 2.7.4.8). Catalysed by guanylate kinase: Tcr_2138.
  dZDP => dZTP. dZDP + ATP <=> dZTP + ADP (R12853, EC 2.7.4.6). Catalysed by nucleoside-diphosphate kinase: Tcr_0619.
  dGTP => Deoxyguanosine. dGTP + H2O <=> Deoxyguanosine + Triphosphate (R01856, EC 3.1.5.1). Catalysed by dGTPase: Tcr_1079.
  GTP => Guanosine 3'-diphosphate 5'-triphosphate. ATP + GTP <=> AMP + Guanosine 3'-diphosphate 5'-triphosphate (R00429, EC 2.7.6.5). Catalysed by GTP pyrophosphokinase: Tcr_1212; GTP diphosphokinase / guanosine-3',5'-bis(diphosphate) 3'-diphosphatase: Tcr_2144.
  Guanosine 3'-diphosphate 5'-triphosphate <=> Guanosine 3',5'-bis(diphosphate). Guanosine 3'-diphosphate 5'-triphosphate + H2O <=> Guanosine 3',5'-bis(diphosphate) + Orthophosphate (R03409, EC 3.6.1.11, 3.6.1.40). Catalysed by exopolyphosphatase / guanosine-5'-triphosphate,3'-diphosphate pyrophosphatase: Tcr_1892.
  Guanosine 3',5'-bis(diphosphate) <=> GDP. Guanosine 3',5'-bis(diphosphate) + H2O <=> GDP + Diphosphate (R00336, EC 3.1.7.2). Catalysed by GTP diphosphokinase / guanosine-3',5'-bis(diphosphate) 3'-diphosphatase: Tcr_2144.
  GTP => 3',5'-Cyclic GMP. GTP <=> 3',5'-Cyclic GMP + Diphosphate (R00434, EC 4.6.1.1). Catalysed by adenylate cyclase: Tcr_1305.
  IDP <=> ITP. ATP + IDP <=> ADP + ITP (R00722, EC 2.7.4.6). Catalysed by nucleoside-diphosphate kinase: Tcr_0619.
  ITP => IMP. ITP + H2O <=> IMP + Diphosphate (R00720, EC 3.6.1.66). Catalysed by XTP/dITP diphosphohydrolase: Tcr_0850, Tcr_2054.
  ADP-ribose => D-Ribose 5-phosphate. ADP-ribose + H2O <=> AMP + D-Ribose 5-phosphate (R01054, EC 3.6.1.13, 3.6.1.-). Catalysed by ADP-ribose diphosphatase: Tcr_1358; ADP compounds hydrolase: Tcr_1756.
  alpha-D-Ribose 1-phosphate <=> D-Ribose 5-phosphate (R01057, EC 5.4.2.2). Catalysed by phosphoglucomutase: Tcr_2017; phosphomannomutase / phosphoglucomutase: Tcr_1677, Tcr_1905.
  XTP => Xanthosine 5'-phosphate. XTP + H2O <=> Xanthosine 5'-phosphate + Diphosphate (R02720, EC 3.6.1.66). Catalysed by XTP/dITP diphosphohydrolase: Tcr_0850, Tcr_2054.
  dIDP <=> dITP. ATP + dIDP <=> ADP + dITP (R03530, EC 2.7.4.6). Catalysed by nucleoside-diphosphate kinase: Tcr_0619.
  dITP => 2'-Deoxyinosine 5'-phosphate. dITP + H2O <=> 2'-Deoxyinosine 5'-phosphate + Diphosphate (R03531, EC 3.6.1.66). Catalysed by XTP/dITP diphosphohydrolase: Tcr_0850, Tcr_2054.
  3'-AMP => Adenosine. 3'-AMP + H2O <=> Adenosine + Orthophosphate (R01562, EC 3.1.3.6). Catalysed by 5'/3'-nucleotidase: Tcr_1257.
  Guanosine 3'-phosphate => Guanosine. Guanosine 3'-phosphate + H2O <=> Guanosine + Orthophosphate (R02148, EC 3.1.3.6). Catalysed by 5'/3'-nucleotidase: Tcr_1257.

Name of this pathway: Purine metabolism - Hydrogenovibrio crunogenus
KEGG pathway tcx00230
Class: Metabolism > Nucleotide metabolism

Modules complete in this genome
  De novo purine biosynthesis, PRPP + glutamine => IMP (M00048)
  Adenine ribonucleotide biosynthesis, IMP => ADP,ATP (M00049)
  Guanine ribonucleotide biosynthesis, IMP => GDP,GTP (M00050)
  Deoxyribonucleotide biosynthesis, ADP/GDP/CDP/UDP => dATP/dGTP/dCTP/dUTP (M00053)
  PRPP biosynthesis, ribose-5P => PRPP (M00005)
